MapMan bin: Coenzyme metabolism > NAD/NADP biosynthesis
Species: Cardamine hirsuta
Database: MapMan bin assignment (PLAZA 5.0)
Identifier: 7.9
Parent bin: Coenzyme metabolism
Child terms with annotated genes: Coenzyme metabolism > NAD/NADP biosynthesis > de-novo pathway (3); Coenzyme metabolism > NAD/NADP biosynthesis > Preiss-Handler salvage pathway (4); Coenzyme metabolism > NAD/NADP biosynthesis > nicotinamide/nicotinate mononucleotide adenylyltransferase (2); Coenzyme metabolism > NAD/NADP biosynthesis > NAD synthase (1); Coenzyme metabolism > NAD/NADP biosynthesis > NAD kinase (3); Coenzyme metabolism > NAD/NADP biosynthesis > NAD homeostasis (1)

Coenzyme metabolism > NAD/NADP biosynthesis > de-novo pathway (3):
CARHR198550, CARHR258410, CARHR143870

Coenzyme metabolism > NAD/NADP biosynthesis > Preiss-Handler salvage pathway (4):
CARHR113760, CARHR190310, CARHR245570, CARHR293030

Coenzyme metabolism > NAD/NADP biosynthesis > nicotinamide/nicotinate mononucleotide adenylyltransferase (2):
CARHR269130, CARHR269180

Coenzyme metabolism > NAD/NADP biosynthesis > NAD synthase (1):
CARHR044680

Coenzyme metabolism > NAD/NADP biosynthesis > NAD kinase (3):
CARHR096910, CARHR021990, CARHR072080

Coenzyme metabolism > NAD/NADP biosynthesis > NAD homeostasis (1):
CARHR162990
